KDO(2)-lipid A biosynthesis in Silvimonas terrae

Class: Glycolipid biosynthesis. Proteins placed by automatic annotation (unreviewed entries).

Other members. Genes: acpP (HNQ50_001795, A0A840RFJ9)
